One subsystem of AGORA2 Bacteroides barnesiae DSM 18169 JCM 13652, a genome-scale metabolic model of Bacteroides barnesiae DSM 18169 JCM 13652, version 2.01: 13 reactions and 7 genes.

1. 1-deoxy-D-xylulose 5-phosphate synthase, EC 4.1.3.37
   Glyceraldehyde 3-phosphate + H+ + Pyruvate -> CO2 + 1-deoxy-D-xylulose 5-phosphate  (cytosol)
   Genes: dxs

2. 1-deoxy-D-xylulose reductoisomerase, reversible, EC 1.1.1.267
   1-deoxy-D-xylulose 5-phosphate + H+ + NADPH <-> 2-C-methyl-D-erythritol 4-phosphate + NADP+  (cytosol)
   Genes: C510_RS0107280

3. 2-C-methyl-D-erythritol 4-phosphate cytidylyltransferase, EC 2.7.7.60
   2-C-methyl-D-erythritol 4-phosphate + CTP + H+ -> 4-(cytidine 5-diphospho)-2-C-methyl-D-erythritol + Diphosphate  (cytosol)
   Genes: C510_RS0112360

4. 4-(cytidine 5-diphospho)-2-C-methyl-D-erythritol kinase, EC 2.7.1.148
   4-(cytidine 5-diphospho)-2-C-methyl-D-erythritol + ATP -> 2-phospho-4-(cytidine 5-diphospho)-2-C-methyl-D-erythritol + ADP + H+  (cytosol)
   Genes: ispE

5. 2-C-methyl-D-erythritol 2,4-cyclodiphosphate synthase, EC 4.6.1.12
   2-phospho-4-(cytidine 5-diphospho)-2-C-methyl-D-erythritol -> 2-C-methyl-D-erythritol 2,4-cyclodiphosphate + CMP  (cytosol)
   Genes: ispF

6. 2C-methyl-D-erythritol 2,4 cyclodiphosphate dehydratase, EC 1.17.7.1
   2-C-methyl-D-erythritol 2,4-cyclodiphosphate + NADH -> 1-hydroxy-2-methyl-2-(E)-butenyl 4-diphosphate + H2O + NAD+  (cytosol)
   Genes: C510_RS0104485

7. 1-hydroxy-2-methyl-2-(E)-butenyl 4-diphosphate reductase (dmpp), EC 1.17.1.2
   1-hydroxy-2-methyl-2-(E)-butenyl 4-diphosphate + H+ + NADH -> Dimethylallyl diphosphate + H2O + NAD+  (cytosol)
   Genes: C510_RS0110105

8. 4-hydroxy-3-methylbut-2-enyl diphosphate reductase (NADP), reversible, EC 1.17.1.2
   1-hydroxy-2-methyl-2-(E)-butenyl 4-diphosphate + H+ + NADPH <-> Dimethylallyl diphosphate + H2O + NADP+  (cytosol)
   Genes: C510_RS0110105

9. 1-hydroxy-2-methyl-2-(E)-butenyl 4-diphosphate reductase (ipdp), EC 1.17.1.2
   1-hydroxy-2-methyl-2-(E)-butenyl 4-diphosphate + H+ + NADH -> H2O + Isopentenyl diphosphate + NAD+  (cytosol)
   Genes: C510_RS0110105

10. all-trans-Heptaprenyltransferase, EC 2.5.1.90
   all-trans-Heptaprenyl diphosphate + Isopentenyl diphosphate -> all-trans-Octaprenyl diphosphate + Diphosphate  (cytosol)

11. trans-hexaprenyltranstransferase, EC 2.5.1.30
   all-trans-Hexaprenyl diphosphate + Isopentenyl diphosphate -> all-trans-Heptaprenyl diphosphate + Diphosphate  (cytosol)

12. Hexaprenyl-pyrophosphate-synthase, EC 2.5.1.83
   Farnesyl diphosphate + 3 Isopentenyl diphosphate -> all-trans-Hexaprenyl diphosphate + 3 Diphosphate  (cytosol)

13. isopentenyl-diphosphateNAD(P)+ oxidoreductase, EC 1.17.1.2
   1-hydroxy-2-methyl-2-(E)-butenyl 4-diphosphate + H+ + NADPH -> H2O + Isopentenyl diphosphate + NADP+  (cytosol)
   Genes: C510_RS0110105

Genes: ispE, C510_RS0110105, C510_RS0107280, dxs, C510_RS0104485, ispF, C510_RS0112360

Subsystem: Terpenoid backbone biosynthesis